Organism: Amblyomma aureolatum. Proteins placed by automatic annotation (unreviewed entries).

Sub-pathway: acetoacetate and fumarate from L-phenylalanine
Step 1 of 6: phenylalanine 4-monooxygenase (EC 1.14.16.1). Genes: A0A1E1X3F7
  (6R)-L-erythro-5,6,7,8-tetrahydrobiopterin + L-phenylalanine + O2 = (4aS,6R)-4a-hydroxy-L-erythro-5,6,7,8-tetrahydrobiopterin + L-tyrosine [RHEA:20273]
Step 4 of 6: homogentisate 1,2-dioxygenase (EC 1.13.11.5). Genes: A0A1E1X3L6
  homogentisate + O2 = 4-maleylacetoacetate + H(+) [RHEA:15449]
Step 5 of 6: maleylacetoacetate isomerase (EC 5.2.1.2). Genes: A0A1E1XB25, A0A1E1XGL0
  4-maleylacetoacetate = 4-fumarylacetoacetate [RHEA:14817]
Step 5 of 6: maleylacetoacetate isomerase (EC 5.2.1.2); glutathione transferase (EC 2.5.1.18). Genes: A0A1E1XB40
  4-maleylacetoacetate = 4-fumarylacetoacetate [RHEA:14817]
  RX + glutathione = an S-substituted glutathione + a halide anion + H(+) [RHEA:16437]
Step 6 of 6: fumarylacetoacetase (EC 3.7.1.2). Genes: A0A1E1X5I9
  4-fumarylacetoacetate + H2O = acetoacetate + fumarate + H(+) [RHEA:10244]

Pathway: L-phenylalanine degradation (amino-acid degradation) in Amblyomma aureolatum.
